GRM5: predicted functional interactions
Reactome functional interaction network. Organism: Homo sapiens.

GRM5 has a predicted functional interaction (classifier score) with CALM1 (0.91), GRIN2A (0.96), GRM1 (0.92), PRKCA (0.91), PRNP (0.91), TAMALIN (0.91).